Trehalose biosynthesis in Rhizobium oryziradicis

Class: Glycan biosynthesis. Proteins placed by automatic annotation (unreviewed entries).

Member: alpha,alpha-trehalose-phosphate synthase (UDP-forming) (EC 2.4.1.15). Genes: BJF95_17790 (A0A1Q8ZSV1)
  D-glucose 6-phosphate + UDP-alpha-D-glucose = alpha,alpha-trehalose 6-phosphate + UDP + H(+) [RHEA:18889]
Member: trehalose-phosphatase (EC 3.1.3.12). Genes: BJF95_17785 (A0A1Q8ZSX0)
  alpha,alpha-trehalose 6-phosphate + H2O = alpha,alpha-trehalose + phosphate [RHEA:23420]
